One subsystem of MERGEMODELS (hanpo-GEM), a genome-scale metabolic model of Ogataea polymorpha: 21 reactions and 21 genes.

1. gamma-glutamylcysteine synthetase, EC 6.3.2.2
   ATP + L-cysteine + L-glutamate => ADP + H+ + L-gamma-glutamyl-L-cysteine + phosphate  (cytoplasm)
   Genes: Hanpo2_78012
   Note: Included by getModelFromHomology

2. glutathione synthetase, EC 6.3.2.3
   ATP + L-gamma-glutamyl-L-cysteine + L-glycine => ADP + glutathione + H+ + phosphate  (cytoplasm)
   Genes: Hanpo2_16697
   Note: Included by getModelFromHomology

3. g-glutamyltransferase, EC 2.3.2.2, 3.4.19.13
   glutathione + L-alanine => L-cysteinylglycine + L-gamma-glutamyl-L-alanine  (cytoplasm)
   Genes: Hanpo2_16837
   Note: Included by getModelFromHomology

4. glutathione peridoxase, EC 1.11.1.15, 1.11.1.9
   2 glutathione + hydrogen peroxide <=> glutathione disulfide + 2 H2O  (cytoplasm)
   Genes: Hanpo2_17131 or Hanpo2_82283 or Hanpo2_16166 or Hanpo2_82283 or Hanpo2_82283
   Note: Included by getModelFromHomology

5. glutathione oxidoreductase, EC 1.8.1.7
   glutathione disulfide + H+ + NADPH => 2 glutathione + NADP(+)  (cytoplasm)
   Genes: (Hanpo2_87278 and Hanpo2_15533) or (Hanpo2_16166 and Hanpo2_15533) or (Hanpo2_87278 and Hanpo2_15533)
   Note: Included by getModelFromHomology

6. glucose 6-phosphate dehydrogenase, EC 1.1.1.49
   D-glucose 6-phosphate + NADP(+) => 6-O-phosphono-D-glucono-1,5-lactone + H+ + NADPH  (cytoplasm)
   Genes: Hanpo2_16324
   Note: Included by getModelFromHomology

7. isocitrate dehydrogenase (NADP), EC 1.1.1.42
   isocitrate + NADP(+) <=> 2-oxoglutarate + CO2 + NADPH  (cytoplasm)
   Genes: Hanpo2_16487 or Hanpo2_75230
   Note: Included by getModelFromHomology

8. phosphogluconate dehydrogenase, EC 1.1.1.44
   6-phospho-D-gluconate + NADP(+) => CO2 + D-ribulose 5-phosphate + NADPH  (cytoplasm)
   Genes: Hanpo2_17455 or Hanpo2_17455
   Note: Included by getModelFromHomology

9. glutathione oxidoreductase, EC 1.8.1.7
   glutathione disulfide + H+ + NADPH => 2 glutathione + NADP(+)  (mitochondrion)
   Genes: Hanpo2_15294 and Hanpo2_15533
   Note: Included by getModelFromHomology

10. isocitrate dehydrogenase, EC 1.1.1.42
   isocitrate + NADP(+) => 2-oxoglutarate + CO2 + NADPH  (mitochondrion)
   Genes: Hanpo2_16487 or Hanpo2_75230
   Note: Included by getModelFromHomology

11. isocitrate dehydrogenase (NADP+), peroxisomal, EC 1.1.1.42
   isocitrate + NADP(+) => 2-oxoglutarate + CO2 + NADPH  (peroxisome)
   Genes: Hanpo2_16487 or Hanpo2_75230
   Note: Included by getModelFromHomology

12. ornithine decarboxylase, EC 4.1.1.17
   H+ + ornithine => CO2 + putrescine  (cytoplasm)
   Genes: Hanpo2_15772
   Note: Included by getModelFromHomology

13. spermidine synthase, EC 2.5.1.16
   putrescine + S-adenosylmethioninamine => 5'-S-methyl-5'-thioadenosine + H+ + spermidine  (cytoplasm)
   Genes: Hanpo2_102122 or Hanpo2_9342
   Note: Included by getModelFromHomology

14. spermine synthase, EC 2.5.1.22
   S-adenosylmethioninamine + spermidine => 5'-S-methyl-5'-thioadenosine + H+ + spermine  (cytoplasm)
   Genes: Hanpo2_102122 or Hanpo2_9342
   Note: Included by getModelFromHomology

15. ribonucleotide reductase, EC 1.17.4.1
   ADP + TRX1 => dADP + H2O + TRX1 disulphide  (cytoplasm)
   Genes: Hanpo2_16176 or Hanpo2_75480 or Hanpo2_16630 or Hanpo2_16176 or Hanpo2_75480 or Hanpo2_16630
   Note: Included by getModelFromHomology

16. ribonucleotide reductase, EC 1.17.4.1
   ADP + TRX1 => dADP + H2O + TRX1 disulphide  (nucleus)
   Genes: Hanpo2_16176 or Hanpo2_75480 or Hanpo2_16630 or Hanpo2_16176 or Hanpo2_75480 or Hanpo2_16630
   Note: Included by getModelFromHomology

17. ribonucleotide reductase, EC 1.17.4.1
   CDP + TRX1 => dCDP + H2O + TRX1 disulphide  (cytoplasm)
   Genes: Hanpo2_16176 or Hanpo2_75480 or Hanpo2_16630 or Hanpo2_16176 or Hanpo2_75480 or Hanpo2_16630
   Note: Included by getModelFromHomology

18. ribonucleotide reductase, EC 1.17.4.1
   CDP + TRX1 => dCDP + H2O + TRX1 disulphide  (nucleus)
   Genes: Hanpo2_16176 or Hanpo2_75480 or Hanpo2_16630 or Hanpo2_16176 or Hanpo2_75480 or Hanpo2_16630
   Note: Included by getModelFromHomology

19. ribonucleotide reductase, EC 1.17.4.1
   GDP + TRX1 => dGDP + H2O + TRX1 disulphide  (cytoplasm)
   Genes: Hanpo2_16176 or Hanpo2_75480 or Hanpo2_16630 or Hanpo2_16176 or Hanpo2_75480 or Hanpo2_16630
   Note: Included by getModelFromHomology

20. ribonucleotide reductase, EC 1.17.4.1
   GDP + TRX1 => dGDP + H2O + TRX1 disulphide  (nucleus)
   Genes: Hanpo2_16176 or Hanpo2_75480 or Hanpo2_16630 or Hanpo2_16176 or Hanpo2_75480 or Hanpo2_16630
   Note: Included by getModelFromHomology

21. thioredoxin reductase (NADPH), EC 1.8.1.7, 1.8.1.9
   H+ + NADPH + TRX1 disulphide => NADP(+) + TRX1  (mitochondrion)
   Genes: (Hanpo2_47747 and Hanpo2_9853) or (Hanpo2_47747 and Hanpo2_15533)
   Note: Included by getModelFromHomology

Genes: Hanpo2_16837, Hanpo2_78012, Hanpo2_16324, Hanpo2_87278, Hanpo2_15533, Hanpo2_16166, Hanpo2_15294, Hanpo2_17131, Hanpo2_82283, Hanpo2_16697, Hanpo2_16487, Hanpo2_75230, Hanpo2_15772, Hanpo2_17455, Hanpo2_16176, Hanpo2_75480, Hanpo2_16630, Hanpo2_102122, Hanpo2_9342, Hanpo2_47747, Hanpo2_9853

Subsystem: Glutathione metabolism